Arginine biosynthesis in alpha proteobacterium HIMB5

Genome GCA_000299095.1 (Alphaproteobacteria); 11 of 12 orthologous groups present.

- ArgA, N-acetylglutamate synthase (COG1246; EC 2.3.1.1): HIMB5_00009180 (AFS47670.1, 154 aa)
- ArgJ, Glutamate N-acetyltransferase (ornithine transacetylase) (COG1364; EC 2.3.1.1;EC 2.3.1.35): HIMB5_00011480 (AFS47892.1, 433 aa)
- ArgB, N-acetylglutamate kinase (COG0548; EC 2.7.2.8): HIMB5_00012420 (AFS47983.1, 288 aa)
- ArgC, N-acetyl-gamma-glutamylphosphate reductase (COG0002; EC 1.2.1.38): HIMB5_00006850 (AFS47443.1, 341 aa)
- ArgD, Acetylornithine aminotransferase (COG4992; EC 2.6.1.11;EC 2.6.1.17): HIMB5_00011590 (AFS47903.1, 387 aa)
- ArgE, Acetylornithine deacetylase (COG0624; EC 3.5.1.16): HIMB5_00004650 (AFS47233.1, 401 aa), HIMB5_00009670 (AFS47719.1, 392 aa), HIMB5_00012450 (AFS47986.1, 384 aa)
- CarA, Carbamoylphosphate synthase small subunit (COG0505; EC 6.3.5.5): HIMB5_00001780 (AFS46950.1, 398 aa)
- CarB, Carbamoylphosphate synthase large subunit (COG0458; EC 6.3.5.5): HIMB5_00001770 (AFS46949.1, 1074 aa)
- ArgF, Ornithine carbamoyltransferase (COG0078; EC 2.1.3.3): HIMB5_00011580 (AFS47902.1, 309 aa)
- ArgG, Argininosuccinate synthase (COG0137; EC 6.3.4.5): HIMB5_00014280 (AFS48165.1, 393 aa)
- ArgH, Argininosuccinate lyase (COG0165; EC 4.3.2.1): HIMB5_00013020 (AFS48040.1, 463 aa)
Not found in this genome: ArgD (COG0160)
